Organism: Streptomyces caeruleatus. Proteins placed by automatic annotation (unreviewed entries).

Sub-pathway: L-glutamate 5-semialdehyde from L-glutamate
Step 1 of 2: glutamate 5-kinase (EC 2.7.2.11). Genes: proB (AQJ67_40915, A0A101TH47)
  L-glutamate + ATP = L-glutamyl 5-phosphate + ADP [RHEA:14877]
Step 2 of 2: glutamate-5-semialdehyde dehydrogenase (EC 1.2.1.41). Genes: proA (AQJ67_40905, A0A101TH40)
  L-glutamate 5-semialdehyde + phosphate + NADP(+) = L-glutamyl 5-phosphate + NADPH + H(+) [RHEA:19541]

Sub-pathway: L-proline from L-glutamate 5-semialdehyde
Step 1 of 1: pyrroline-5-carboxylate reductase (EC 1.5.1.2). Genes: proC (AQJ67_43655, A0A101TE60)
  L-proline + NADP(+) = (S)-1-pyrroline-5-carboxylate + NADPH + 2 H(+) [RHEA:14109]
  L-proline + NAD(+) = (S)-1-pyrroline-5-carboxylate + NADH + 2 H(+) [RHEA:14105]

Not placed at a step:
Other members. Genes: rocD (AQJ67_32060, A0A101TQT9), rocD (AQJ67_26930, A0A124I8D0)

Pathway: L-proline biosynthesis (amino-acid biosynthesis) in Streptomyces caeruleatus.
